Molybdopterin biosynthesis in Desulfomicrobium baculatum DSM 4028

Genome GCF_000023225.1 (Thermodesulfobacteriota); 11 of 12 orthologous groups present.

- ModA, ABC-type molybdate transport system, periplasmic component (COG0725): DBAC_RS07935 (WP_015773765.1, 249 aa), DBAC_RS11790 (WP_015774523.1, 325 aa)
- ModB, ABC-type molybdate transport system, permease component (COG4149): DBAC_RS07920 (WP_043810677.1, 225 aa)
- MoaA, GTP 3',8-cyclase MoaA (COG2896; EC 4.1.99.22): DBAC_RS01235 (WP_012805452.1, 330 aa)
  GTP + AH2 + S-adenosyl-L-methionine = (8S)-3',8-cyclo-7,8-dihydroguanosine 5'-triphosphate + 5'-deoxyadenosine + L-methionine + A + H(+)
- MoaC, Molybdenum cofactor biosynthesis enzyme MoaC (COG0315; EC 4.6.1.17): DBAC_RS17410 (WP_015775636.1, 159 aa)
  (8S)-3',8-cyclo-7,8-dihydroguanosine 5'-triphosphate = cyclic pyranopterin phosphate + diphosphate
- MoaE, Molybdopterin synthase catalytic subunit MoaE (COG0314; EC 2.8.1.12): DBAC_RS01185 (WP_012805446.1, 119 aa)
  2 [molybdopterin-synthase sulfur-carrier protein]-C-terminal-Gly-aminoethanethioate + cyclic pyranopterin phosphate + H2O = molybdopterin + 2 [molybdopterin-synthase sulfur-carrier protein]-C-terminal Gly-Gly + 2 H(+)
- MoaD, Molybdopterin synthase sulfur carrier subunit MoaD (COG1977; EC 2.8.1.12): DBAC_RS14195 (WP_015775000.1, 74 aa)
  2 [molybdopterin-synthase sulfur-carrier protein]-C-terminal-Gly-aminoethanethioate + cyclic pyranopterin phosphate + H2O = molybdopterin + 2 [molybdopterin-synthase sulfur-carrier protein]-C-terminal Gly-Gly + 2 H(+)
- MobA, Molybdopterin-guanine dinucleotide biosynthesis protein A (COG0746; EC 2.7.7.77): DBAC_RS04995 (WP_015773196.1, 189 aa)
  Mo-molybdopterin + GTP + H(+) = Mo-molybdopterin guanine dinucleotide + diphosphate
- MobB, Molybdopterin-guanine dinucleotide biosynthesis adapter protein (COG1763): DBAC_RS14200 (WP_015775001.1, 234 aa)
- ThiF, Molybdopterin biosynthesis adenylyltransferase (COG0476; EC 2.7.7.80): DBAC_RS03955 (WP_015772993.1, 207 aa), DBAC_RS06605 (WP_015773510.1, 635 aa), DBAC_RS10765 (WP_015774328.1, 267 aa), DBAC_RS11155 (WP_015774401.1, 679 aa), DBAC_RS14190 (WP_015774999.1, 278 aa)
  [molybdopterin-synthase sulfur-carrier protein]-C-terminal Gly-Gly + ATP + H(+) = [molybdopterin-synthase sulfur-carrier protein]-C-terminal Gly-Gly-AMP + diphosphate
- MoeA, Molybdopterin Mo-transferase (COG0303; EC 2.10.1.1): DBAC_RS00120 (WP_012805240.1, 540 aa), DBAC_RS05010 (WP_015773199.1, 412 aa), DBAC_RS05015 (WP_015773200.1, 644 aa), DBAC_RS07840 (WP_015773747.1, 340 aa), DBAC_RS07855 (WP_228644943.1, 559 aa)
  adenylyl-molybdopterin + molybdate = Mo-molybdopterin + AMP + H(+)
- MoaB, Molybdopterin adenylyltransferase MoaB/MogA (COG0521; EC 2.7.7.75): DBAC_RS15610 (WP_015775283.1, 251 aa)
  molybdopterin + ATP + H(+) = adenylyl-molybdopterin + diphosphate
Not found in this genome: ModC (COG4148)
